Phosphatidylethanolamine biosynthesis in Pseudoalteromonas amylolytica

Class: Phospholipid metabolism. Proteins placed by automatic annotation (unreviewed entries).

Sub-pathway: phosphatidylethanolamine from CDP-diacylglycerol
Step 2 of 2: phosphatidylserine decarboxylase (EC 4.1.1.65). Genes: psd (BET10_16580, A0A1S1MMV3)
  a 1,2-diacyl-sn-glycero-3-phospho-L-serine + H(+) = a 1,2-diacyl-sn-glycero-3-phosphoethanolamine + CO2 [RHEA:20828]
